Organism: Hymenobacter luteus. Proteins placed by automatic annotation (unreviewed entries).

Member: alpha,alpha-trehalose-phosphate synthase (UDP-forming) (EC 2.4.1.15). Genes: HNQ93_002839 (A0A7W9WBM1)
  D-glucose 6-phosphate + UDP-alpha-D-glucose = alpha,alpha-trehalose 6-phosphate + UDP + H(+) [RHEA:18889]

Pathway: trehalose biosynthesis (glycan biosynthesis) in Hymenobacter luteus.
